Limonene and pinene degradation - Streptomyces hawaiiensis
KEGG pathway shaw00903
Organism: Streptomyces hawaiiensis (Prokaryotes > Bacteria > Actinomycetota > Streptomyces)
Genes are placed on KEGG's reference pathway by orthology. The organism may not use every step.
Only part of this genome's gene assignments is listed here.
Class: Metabolism > Metabolism of terpenoids and polyketides

Reactions:
Perillyl aldehyde => Perillic acid. Perillyl aldehyde + H2O + NAD+ <=> Perillic acid + NADH + H+ (R06366, EC 1.2.1.3). Catalysed by aldehyde dehydrogenase (NAD+): CEB94_03745, CEB94_04525, CEB94_08980, CEB94_12530, CEB94_22845, CEB94_25795, CEB94_39985.
